Lipoprotein biosynthesis (signal peptide cleavage) in Vibrio aquaticus

Class: Protein modification. Proteins placed by automatic annotation (unreviewed entries).

Other members. Genes: lspA (EJ063_14585, A0A3S0N4I9)
